S-methyl-5-thio-α-D-ribose 1-phosphate degradation I

Organism: Boechera stricta
Source: BstrictaCyc enzyme list, placed on PMN pathways by enzyme name (computationally predicted pathway/genome database)

Reactions in order:
1. S-methyl-5-thio-α-D-ribose 1-phosphate => 5-(methylsulfanyl)-ribulose 1-phosphate (EC 5.3.1.23; 5.3.1.23-RXN)
   enzyme: 5-methylthioribose-1-phosphate isomerase, encoded by Bostr.24399s0049
2. 5-(methylsulfanyl)-ribulose 1-phosphate => 5-(methylsulfanyl)-2,3-dioxopentyl 1-phosphate + H2O (EC 4.2.1.109; R145-RXN)
   enzyme: methylthioribulose-1-phosphate dehydratase, encoded by Bostr.26833s0892
3. 5-(methylsulfanyl)-2,3-dioxopentyl 1-phosphate => H+ + 2-hydroxy-5-(methylsulfanyl)-3-oxopent-1-enyl 1-phosphate (EC 5.3.2.5; R82-RXN)
   no enzyme is linked to this step in the database
4. 2-hydroxy-5-(methylsulfanyl)-3-oxopent-1-enyl 1-phosphate + H2O => 1,2-dihydroxy-5-(methylsulfanyl)pent-1-en-3-one + phosphate (EC 3.1.3.87; R83-RXN)
   no enzyme is linked to this step in the database
5. 1,2-dihydroxy-5-(methylsulfanyl)pent-1-en-3-one + dioxygen => H+ + 4-(methylsulfanyl)-2-oxobutanoate + formate (EC 1.13.11.54; R147-RXN)
   enzyme: 1,2-dihydroxy-5-(methylthio)pent-1-en-3-one:oxygen oxidoreductase (formate-forming), encoded by Bostr.0597s0083, Bostr.0597s0084, Bostr.30275s0197, Bostr.3148s0081
6. 2-oxoglutaramate + L-methionine <=> L-glutamine + 4-(methylsulfanyl)-2-oxobutanoate (EC 2.6.1; RXN-15650)
   enzyme: 2-oxo-4-methylthiobutanoate-glutamine aminotransferase, encoded by Bostr.20129s0202
7. 2-oxoglutaramate + H2O => 2-oxoglutarate + ammonium (EC 3.5.1.3, 3.5.1.111; RXN-13072)
   no enzyme is linked to this step in the database

Genes (7): Bostr.24399s0049, Bostr.26833s0892, Bostr.0597s0083, Bostr.0597s0084, Bostr.30275s0197, Bostr.3148s0081, Bostr.20129s0202

Identifier: PWY-4361
Pathway class: S-methyl-5-thio-α-D-ribose 1-phosphate Degradation
Part of: L-methionine salvage cycle II (plants)
Linked pathways: S-methyl-5-thio-α-D-ribose 1-phosphate -> S-methyl-5'-thioadenosine degradation II; L-methionine -> S-adenosyl-L-methionine biosynthesis

Summary (from the reference record of this pathway):
General Background Polyamines, organic molecules with multiple amino groups, are critical for proper regulation of the cell cycle, and are synthesized in large amounts in rapidly growing cells. During polyamine synthesis L-methionine is consumed through the utilization of S-adenosyl-L-methionine (SAM), in a reaction that releases S-methyl-5'-thioadenosine (MTA) (see the pathway spermidine biosynthesis I for an example). MTA is a strong inhibitor of polyamine biosynthesis and transmethylation reactions, and its concentration is tightly regulated. This control is achieved through the methionine salvage I (bacteria and plants) pathway, where MTA is recycled through a series of reactions that convert its 5-methylthio-D-ribose moiety to L-methionine. About This Pathway The methionine salvage pathway is found in a wide variety of organisms, including bacteria, protozoa, plants and mammals. It has been partially characterized for a number of organisms, including rat [PMID 7852397, 7068632, 7007366], plants, yeast [PMID 3906034], bacteria and protozal parasites [PMID 8585735, 11443076]. The best characterized pathway is from the Gram-negative bacterium Klebsiella pneumoniae [PMID 8694776, 11371200, 9880484, 7852397, 8227039]. However, the initial steps of the methionine salvage pathway, between S-methyl-5'-thioadenosine (MTA) and 5-methylthioribulose-1-phosphate (MTRP), are different between microorganisms (such as the bacteria Klebsiella pneumoniae [PMID 8694776] and Bacillus subtilis [PMID 12022921]), protozoa (such as Giardia intestinalis and Plasmodium falciparum [PMID 2854458]) and mammalian cells. This pathway shows the methionine salvage pathway utilized by most bacteria. In all cases, MTRP is subsequently recycled to L-methionine by the same route. This metabolic differences in the first step of the pathway are being exploited for developing new drugs targeted against pathogenic microorganisms that utilize the MTA nucleosidase-MTR kinase pathway [PMID 2854458, 2153115, 1929327]. MTRP is coverted to 5-(methylthio)-2,3-dioxopentyl phosphate by the extraction of a water molecule, and the later is converted to 1,2-dihydroxy-5-(methylthio)pent-1-en-3-one by the enzyme 2,3-diketo-5-methylthiopentyl-1-phosphate enolase, which at least in some strains, such as Bacillus subtilis, is a member of the RubisCO protein family [PMID 17352497]. 1,2-dihydroxy-5-(methylthio)pent-1-en-3-one can be oxidized to 2-oxo-4-methylthiobutanoate (KMTB) non-enzymatically in the presence of air [PMID 7852397]. However, in the cell this reaction is catalyzed by the enzyme acireductone dioxygenase [Ni(II)-requiring] [PMID 11371200, 9880484]. It is yet unknown whether the non-enzymatic reaction occurs in vivo [PMID 7852397]. 1,2-dihydroxy-5-(methylthio)pent-1-en-3-one can also be oxidized to formate and 3-S-methylmercaptopropionate, which is a shunt of the methionine salvage pathway (see methylthiopropionate biosynthesis) [PMID 11371200, 9880484, 7852397]. Interestingly, the two reactions are catalyzed by enzymes that share a common polypeptide sequence and differ only in the metal ion present. The Fe-ARD enzyme catalyzes the conversion to 2-oxo-4-methylthiobutanoate, while the Ni-ARD enzyme produces 3-S-methylmercaptopropionate [PMID 12022880]. The purpose of this off-pathway reaction is yet unknown; it may, however, provide a mechanism for regulating L-methionine levels in vivo [PMID 11371200]. This Pathway in Plants: In plants, this methionine recycling pathway is known as the MTA or Yang Cycle. While studying the production of ethylene in apple fruit tissue, Baur and Yang noted that, although methionine was in quantities sufficient for the production of ethylene only for a few hours, ethylene was being produced for months. Since no volatile sulfur was detected, it was postulated that it was recycled to replenish the methionine pool. It was later shown that the methylthio group of MTA was recycled to methionine via 5'-methylthioribose (MTR) and 5'-methylthioribose-1-phosphate (MTR-1-P). It was initially thought that this methylthio group was transferred to a four carbon acceptor molecule such as homoserine to regenerate methionine. Later studies however showed that in plants, like in yeast cells, rat liver and bacterial extracts, the ribose moiety of MTA was also incorporated into the 2-aminobutyrate moiety of methionine. In animals, MTA is also recycled to methionine but not through the production of MTR. Instead, MTA is phosphorolytically cleaved by MTA phosphorylase (EC 2.4.2.28) to yield MTR-1-P. Although the participation of α-keto-γ-methylthiobutyric acid (KMB) as an intermediate in the Yang Cycle has been demonstrated in avocado extracts, little is known of the exact nature of the intermediates involved in the rest of the cycle. Key Notes on the plant Enzymes: Few enzymes have been characterized in plants for this pathway, and even fewer have been characterized with nucleic and/or protein sequences. The section of the pathway from SAM to MTR is fairly well characterized with enzymes purified from several species: methionine-adenosyltransferases (SAM), ACC synthases, MTA nucleosidases and MTR kinases. The latter part of the pathway, leading to the formation of KMB, has proven elusive. The conversion of KMB to methionine appears to occur rapidly as KMB does not seem to accumulate in plants. Recently, an enzyme from rice catalyzing the Fe2+-acireductone dioxygenase step (EC 1.13.11.54) has been isolated. This enzyme appears to have a preference for Fe2+ rather than Ni2+ suggesting the enzyme might be involved mostly in the methionine salvage I (bacteria and plants) rather than the shunt pathway producing the cytotoxic compound 3-S-methylthiopropionate (methylthiopropionate biosynthesis) [PMID 16297065]. Review: [PMID 19946895]
